KBase model GCF_000026045.1: Amino sugar and nucleotide sugar metabolism
Organism: Natronomonas pharaonis DSM 2160
6 reactions and 8 genes.
The model file names no subsystems; reactions are grouped by the subsystem or pathway that their identifiers have in BiGG, VMH, KEGG or MetaCyc, so a group may be only a fragment of its pathway.

1. Acetyl-CoA:D-glucosamine-1-phosphate N-acetyltransferase, EC 2.3.1.157
   Acetyl-CoA + D-Glucosamine1-phosphate -> CoA + H+ + N-Acetyl-D-glucosamine1-phosphate  (cytosol)
   Genes: NP_RS05890 and glmU [NP_RS11480] and glmU [NP_RS10585]

2. UTP:N-acetyl-alpha-D-glucosamine-1-phosphate uridylyltransferase, EC 2.7.7.23
   UTP + N-Acetyl-D-glucosamine1-phosphate <-> PPi + UDP-N-acetylglucosamine  (cytosol)
   Genes: NP_RS05890 and glmU [NP_RS11480] and glmU [NP_RS10585]

3. UDP-N-acetyl-D-glucosamine 4-epimerase, EC 5.1.3.2, 5.1.3.7
   UDP-N-acetylglucosamine <-> UDP-N-acetyl-D-galactosamine  (cytosol)
   Genes: NP_RS10165 and NP_RS08660 and azf [NP_RS00780] and NP_RS11495

4. Phosphoenolpyruvate:UDP-N-acetyl-D-glucosamine 1-carboxyvinyl-transferase, EC 2.5.1.7
   UDP-N-acetylglucosamine + Phosphoenolpyruvate -> Phosphate + UDP-N-acetylglucosamine enolpyruvate  (cytosol)

5. UDP-N-acetylmuramate:NADP+ oxidoreductase, EC 1.1.1.158, 1.3.1.98
   NADPH + H+ + UDP-N-acetylglucosamine enolpyruvate -> NADP + UDP-MurNAc  (cytosol)

6. D-Glucosamine 1-phosphate 1,6-phosphomutase, EC 5.4.2.10
   D-Glucosamine1-phosphate <-> D-Glucosamine phosphate  (cytosol)
   Genes: glmM [NP_RS12710] and glmM [NP_RS11490] and NP_RS08685